Organism: Glycine max
Source: PlantRegMap
Method: promoter scan with the factor's binding motif, no further support

Genes with the motif in their promoter (451):
Glyma.05G176100, Glyma.17G115900, Glyma.04G117400, Glyma.15G248200, Glyma.02G113600, Glyma.18G147700, Glyma.19G011300, Glyma.07G056200, Glyma.05G220500, Glyma.14G029100, Glyma.11G090500, Glyma.18G152600, Glyma.14G184400, Glyma.08G179400, Glyma.04G172800, Glyma.U010200, Glyma.02G271700, Glyma.03G249900, Glyma.10G092700, Glyma.03G038900, Glyma.07G214600, Glyma.16G118600, Glyma.12G149100, Glyma.06G234600, Glyma.16G222300,
Glyma.16G043000, Glyma.19G047400, Glyma.18G184200, Glyma.17G211000, Glyma.08G217400, Glyma.04G179100, Glyma.14G116800, Glyma.14G154200, Glyma.20G102600, Glyma.13G050200, Glyma.07G243800, Glyma.04G113400, Glyma.14G119000, Glyma.13G046000, Glyma.07G019400, Glyma.02G202500, Glyma.14G026200, Glyma.U012400, Glyma.02G021700, Glyma.12G063600, Glyma.14G094400, Glyma.07G127000, Glyma.06G303500, Glyma.20G174000, Glyma.06G025200,
Glyma.11G195400, Glyma.03G130600, Glyma.03G093300, Glyma.20G049700, Glyma.10G297300, Glyma.08G354600, Glyma.06G195400, Glyma.02G263800, Glyma.16G094100, Glyma.01G218000, Glyma.05G066800, Glyma.17G055200, Glyma.11G002000, Glyma.14G045500, Glyma.16G175600, Glyma.03G117000, Glyma.08G188500, Glyma.19G145800, Glyma.03G142100, Glyma.18G153700, Glyma.09G041700, Glyma.01G131500, Glyma.04G200800, Glyma.18G077300, Glyma.13G315500,
Glyma.19G164500, Glyma.08G294100, Glyma.10G232300, Glyma.06G279700, Glyma.13G220100, Glyma.09G069500, Glyma.14G196300, Glyma.15G112500, Glyma.01G206000, Glyma.06G080000, Glyma.20G059900, Glyma.03G146700, Glyma.15G074200, Glyma.18G269700, Glyma.04G044000, Glyma.03G074300, Glyma.09G158800, Glyma.05G240500, Glyma.18G029300, Glyma.03G072100, Glyma.05G236900, Glyma.19G041800, Glyma.01G057100, Glyma.05G044100, Glyma.01G096200,
Glyma.02G238900, Glyma.16G036900, Glyma.09G247500, Glyma.04G083500, Glyma.19G100000, Glyma.09G158700, Glyma.06G007400, Glyma.06G057200, Glyma.15G231500, Glyma.06G159700, Glyma.13G134100, Glyma.03G046900, Glyma.11G236600, Glyma.14G034200, Glyma.10G144300, Glyma.07G267900, Glyma.11G111600, Glyma.07G166300, Glyma.20G141200, Glyma.16G092100, Glyma.08G195000, Glyma.03G082500, Glyma.04G004000, Glyma.09G005600, Glyma.01G002200,
Glyma.20G052000, Glyma.06G280900, Glyma.10G278400, Glyma.01G068800, Glyma.07G081400, Glyma.14G054900, Glyma.01G103000, Glyma.20G022000, Glyma.05G014800, Glyma.20G163500, Glyma.13G005000, Glyma.06G085000, Glyma.08G056400, Glyma.06G047800, Glyma.02G124100, Glyma.08G324800, Glyma.15G196200, Glyma.09G193700, Glyma.12G100400, Glyma.06G019900, Glyma.17G165700, Glyma.19G067100, Glyma.19G080200, Glyma.17G123300, Glyma.15G157300,
Glyma.04G025100, Glyma.18G257500, Glyma.20G100000, Glyma.09G006500, Glyma.20G151400, Glyma.02G151500, Glyma.19G183000, Glyma.08G262700, Glyma.20G170200, Glyma.20G101200, Glyma.07G028200, Glyma.06G303400, Glyma.08G055600, Glyma.09G127300, Glyma.02G068700, Glyma.U036400, Glyma.07G202900, Glyma.20G222600, Glyma.06G284600, Glyma.19G255100, Glyma.07G084800, Glyma.13G071900, Glyma.17G117700, Glyma.13G030600, Glyma.08G336900,
Glyma.01G209600, Glyma.07G243200, Glyma.13G180400, Glyma.06G321500, Glyma.14G150100, Glyma.06G245300, Glyma.03G236000, Glyma.20G107500, Glyma.03G014100, Glyma.06G084800, Glyma.19G019200, Glyma.13G197400, Glyma.10G234100, Glyma.10G021700, Glyma.08G047400, Glyma.01G232800, Glyma.05G229700, Glyma.09G062000, Glyma.13G371300, Glyma.04G092400, Glyma.02G188300, Glyma.19G023700, Glyma.19G191900, Glyma.07G196500, Glyma.12G109600,
Glyma.07G099200, Glyma.08G133600, Glyma.07G140400, Glyma.04G089100, Glyma.10G149700, Glyma.17G137900, Glyma.07G006900, Glyma.06G034000, Glyma.19G197900, Glyma.19G026600, Glyma.19G003300, Glyma.03G096100, Glyma.03G082900, Glyma.04G072000, Glyma.05G020500, Glyma.18G009800, Glyma.15G151700, Glyma.16G091800, Glyma.03G016800, Glyma.19G172900, Glyma.03G023300, Glyma.14G197800, Glyma.08G279200, Glyma.01G077000, Glyma.11G256400,
Glyma.04G035500, Glyma.19G261100, Glyma.09G113800, Glyma.19G177100, Glyma.20G034400, Glyma.06G057100, Glyma.02G074000, Glyma.09G229800, Glyma.18G073100, Glyma.07G249300, Glyma.04G086000, Glyma.01G038500, Glyma.02G125600, Glyma.11G023500, Glyma.15G222800, Glyma.06G310900, Glyma.07G238300, Glyma.11G043200, Glyma.11G062400, Glyma.11G254300, Glyma.16G158800, Glyma.06G278700, Glyma.15G103700, Glyma.06G311600, Glyma.03G042000,
Glyma.08G315900, Glyma.13G349200, Glyma.02G129700, Glyma.19G124600, Glyma.16G202200, Glyma.05G085000, Glyma.18G125200, Glyma.11G056200, Glyma.20G010600, Glyma.05G191600, Glyma.16G163600, Glyma.17G246200, Glyma.03G027500, Glyma.18G173500, Glyma.03G142800, Glyma.14G133000, Glyma.07G091100, Glyma.12G114000, Glyma.10G224600, Glyma.18G218200, Glyma.15G031100, Glyma.07G037200, Glyma.01G209200, Glyma.01G164900, Glyma.05G026500,
Glyma.20G196800, Glyma.06G164700, Glyma.02G042300, Glyma.15G122900, Glyma.06G139700, Glyma.06G066700, Glyma.03G162200, Glyma.08G118800, Glyma.17G107100, Glyma.08G180300, Glyma.08G107500, Glyma.05G225800, Glyma.02G168400, Glyma.14G021600, Glyma.08G240400, Glyma.01G187700, Glyma.19G221900, Glyma.17G031200, Glyma.15G255300, Glyma.13G287500, Glyma.02G221900, Glyma.17G175700, Glyma.04G110500, Glyma.05G084400, Glyma.02G171400,
Glyma.14G041800, Glyma.18G121800, Glyma.15G196100, Glyma.07G269200, Glyma.01G042400, Glyma.03G105800, Glyma.10G186000, Glyma.10G146400, Glyma.12G169600, Glyma.19G182700, Glyma.15G188500, Glyma.17G085300, Glyma.15G233100, Glyma.10G296000, Glyma.10G027800, Glyma.10G145400, Glyma.10G296900, Glyma.06G119700, Glyma.03G251400, Glyma.13G202000, Glyma.19G134700, Glyma.20G138900, Glyma.02G026200, Glyma.14G219500, Glyma.15G040600,
Glyma.12G162000, Glyma.15G006300, Glyma.11G035400, Glyma.11G094100, Glyma.04G132600, Glyma.14G131400, Glyma.03G127000, Glyma.19G200000, Glyma.16G093900, Glyma.03G061100, Glyma.17G243900, Glyma.04G044900, Glyma.14G026800, Glyma.08G275900, Glyma.02G185000, Glyma.02G097000, Glyma.10G244200, Glyma.13G348900, Glyma.19G228700, Glyma.03G079600, Glyma.14G093100, Glyma.19G190500, Glyma.13G320600, Glyma.08G298000, Glyma.03G140000,
Glyma.16G148100, Glyma.13G099600, Glyma.10G166600, Glyma.11G186000, Glyma.01G221400, Glyma.U008300, Glyma.01G179700, Glyma.01G156700, Glyma.06G069000, Glyma.08G017600, Glyma.16G122200, Glyma.14G175000, Glyma.05G043000, Glyma.02G109500, Glyma.06G321400, Glyma.13G093700, Glyma.03G089000, Glyma.02G092300, Glyma.11G014800, Glyma.19G014400, Glyma.03G262100, Glyma.15G168400, Glyma.07G121700, Glyma.20G182100, Glyma.06G219900,
Glyma.18G171000, Glyma.15G258900, Glyma.05G200900, Glyma.13G043600, Glyma.12G138900, Glyma.10G034900, Glyma.06G124100, Glyma.15G125900, Glyma.17G004500, Glyma.09G172700, Glyma.08G113600, Glyma.18G099400, Glyma.10G159000, Glyma.03G158300, Glyma.02G210300, Glyma.10G202000, Glyma.16G062700, Glyma.09G158600, Glyma.02G126400, Glyma.14G125100, Glyma.20G119500, Glyma.16G202500, Glyma.13G247000, Glyma.03G172100, Glyma.04G139500,
Glyma.10G064500, Glyma.12G184900, Glyma.17G182800, Glyma.01G105000, Glyma.01G091600, Glyma.13G010800, Glyma.16G087900, Glyma.12G131600, Glyma.02G087500, Glyma.06G241700, Glyma.02G059700, Glyma.12G025900, Glyma.17G097500, Glyma.06G046200, Glyma.08G181200, Glyma.14G054400, Glyma.07G184000, Glyma.06G140600, Glyma.20G177300, Glyma.06G106700, Glyma.01G093500, Glyma.11G047400, Glyma.14G221200, Glyma.10G297700, Glyma.17G044000,
Glyma.10G147200, Glyma.18G160400, Glyma.07G030100, Glyma.19G099300, Glyma.11G157900, Glyma.08G306000, Glyma.02G115400, Glyma.03G079200, Glyma.04G094500, Glyma.08G190300, Glyma.11G150100, Glyma.16G129100, Glyma.16G102600, Glyma.16G142800, Glyma.02G103300, Glyma.13G043000, Glyma.15G247600, Glyma.09G272000, Glyma.06G278800, Glyma.17G224800, Glyma.09G137900, Glyma.18G155100, Glyma.11G204600, Glyma.10G198100, Glyma.02G256400,
Glyma.19G120700

Regulon: Glyma.09G207300 targets
